Solute transport > carrier-mediated transport > CDF superfamily > CDF family
Allium sativum, MapMan bin assignment (PLAZA 5.0)

Identifier: 24.2.9.2
Parent bin: Solute transport > carrier-mediated transport > CDF superfamily
Child terms with annotated genes: Solute transport > carrier-mediated transport > CDF superfamily > CDF family > iron/zinc cation transporter (Fe/Zn-CDF) (3); Solute transport > carrier-mediated transport > CDF superfamily > CDF family > manganese cation transporter (Mn-CDF) (7); Solute transport > carrier-mediated transport > CDF superfamily > CDF family > zinc cation transporter (Zn-CDF) (10); Solute transport > carrier-mediated transport > CDF superfamily > CDF family > metal cation transporter (1)

Solute transport > carrier-mediated transport > CDF superfamily > CDF family > iron/zinc cation transporter (Fe/Zn-CDF) (3):
Asa1G03727, Asa1G03890, Asa5G05951

Solute transport > carrier-mediated transport > CDF superfamily > CDF family > manganese cation transporter (Mn-CDF) (7):
Asa6G05815, Asa5G05702, Asa0G05013, Asa8G05763, Asa0G05930, Asa2G04681, Asa0G01025

Solute transport > carrier-mediated transport > CDF superfamily > CDF family > zinc cation transporter (Zn-CDF) (10):
- Asa3G04727
- Asa5G01993
- Asa2G00022
- Asa7G01327
- Asa7G04103
- Asa2G03467
- Asa7G01326
- Asa2G02105
- Asa5G03521
- Asa5G01994

Solute transport > carrier-mediated transport > CDF superfamily > CDF family > metal cation transporter (1):
Asa2G04279
